Organism: Streptomyces adustus. Proteins placed by automatic annotation (unreviewed entries).

Sub-pathway: alpha-ribazole from 5,6-dimethylbenzimidazole
Step 1 of 2: nicotinate-nucleotide--dimethylbenzimidazole phosphoribosyltransferase (EC 2.4.2.21). Genes: cobT (FNH09_40860, A0A5N8VTH2), cobT (FNH09_44595, A0A5N8VVU9)
  5,6-dimethylbenzimidazole + nicotinate beta-D-ribonucleotide = alpha-ribazole 5'-phosphate + nicotinate + H(+) [RHEA:11196]

Pathway: alpha-ribazole biosynthesis (nucleoside biosynthesis) in Streptomyces adustus.
